Heme O biosynthesis in Kroppenstedtia pulmonis

Class: Porphyrin-containing compound metabolism. Proteins placed by automatic annotation (unreviewed entries).

Sub-pathway: heme O from protoheme
Step 1 of 1: heme o synthase (EC 2.5.1.141). Genes: cyoE (GXN76_02375, A0A7D4BI48), cyoE (GXN76_02415, A0A7D4CUM0)
  heme b + (2E,6E)-farnesyl diphosphate + H2O = Fe(II)-heme o + diphosphate [RHEA:28070]
